MapMan bin: Vesicle trafficking > post-Golgi trafficking > vesicle tethering > RAB5-RAB7-dependent pathway > small GTPase (RAB5)
Species: Prasinoderma coloniale
Database: MapMan bin assignment (PLAZA 5.0)
Identifier: 22.3.4.5.1
Parent bin: Vesicle trafficking > post-Golgi trafficking > vesicle tethering > RAB5-RAB7-dependent pathway

Genes assigned to this bin (2):
- PRCOL_00006070
- PRCOL_00004525
